Polypeptide chain elongation in Saccharomyces pastorianus

Class: Protein biosynthesis. Proteins placed by automatic annotation (unreviewed entries).

Member. Genes: YEF3_1 (GRS66_003565, A0A6C1DWS3), HEF3_2 (GRS66_004520, A0A6C1DYJ0), YEF3_2 (GRS66_009462, A0A6C1EBU1), HEF3_3 (GRS66_010443, A0A6C1EG91)
  ATP + H2O = ADP + phosphate + H(+) [RHEA:13065]
Other members. Genes: MEF1_1 (GRS66_003401, A0A6C1DWR8), MEF1_2 (GRS66_009303, A0A6C1EB97)
